Organism: Zostera marina
Source: MapMan bin assignment (PLAZA 5.0)

Genes assigned to this bin (5):
Zosma04g06960, Zosma04g07000, Zosma05g03930, Zosma06g24530, Zosma06g26280

MapMan bin: Vesicle trafficking > post-Golgi trafficking > vesicle tethering > RAB-GTPase activities > G-class RAB GTPase
Identifier: 22.3.4.1.7
Parent bin: Vesicle trafficking > post-Golgi trafficking > vesicle tethering > RAB-GTPase activities
